L-phenylalanine biosynthesis in Hymenobacter sediminicola

Class: Amino-acid biosynthesis. Proteins placed by automatic annotation (unreviewed entries).

Sub-pathway: phenylpyruvate from prephenate
Step 1 of 1: prephenate dehydratase (EC 4.2.1.51). Genes: H4317_00405 (A0A7G7W7I1)
  prephenate + H(+) = 3-phenylpyruvate + CO2 + H2O [RHEA:21648]
